Organism: Secundilactobacillus paracollinoides. Proteins placed by automatic annotation (unreviewed entries).

Sub-pathway: sirohydrochlorin from precorrin-2
Step 1 of 1: precorrin-2 dehydrogenase (EC 1.3.1.76). Genes: AYR63_08080 (A0A1B2IYF4)
  precorrin-2 + NAD(+) = sirohydrochlorin + NADH + 2 H(+) [RHEA:15613]

Pathway: siroheme biosynthesis (porphyrin-containing compound metabolism) in Secundilactobacillus paracollinoides.
